# LOC107415895 targets

Organism: Ziziphus jujuba
Source: PlantRegMap
Method: promoter scan with the factor's binding motif, no further support

Genes with the motif in their promoter (439):
LOC107403246, LOC107403316, LOC107403925, LOC107403932, LOC107404159, LOC107404200, LOC107404366, LOC107404455, LOC107404480, LOC107404520, LOC107404594, LOC107404610, LOC107404815, LOC107405020, LOC107405067, LOC107405119, LOC107405130, LOC107405184, LOC107405236, LOC107405380, LOC107405422, LOC107405492, LOC107405494, LOC107405560, LOC107405612,
LOC107405731, LOC107405732, LOC107405898, LOC107405964, LOC107406174, LOC107406195, LOC107406304, LOC107406335, LOC107406427, LOC107406514, LOC107406566, LOC107406587, LOC107406621, LOC107406624, LOC107406642, LOC107406661, LOC107406673, LOC107406729, LOC107406757, LOC107406888, LOC107407048, LOC107407059, LOC107407149, LOC107407243, LOC107407313,
LOC107407370, LOC107407518, LOC107407523, LOC107407579, LOC107407610, LOC107407720, LOC107407755, LOC107407770, LOC107407781, LOC107407801, LOC107407824, LOC107407844, LOC107407912, LOC107407926, LOC107407956, LOC107408052, LOC107408149, LOC107408411, LOC107408503, LOC107408518, LOC107408591, LOC107408701, LOC107408712, LOC107408749, LOC107408902,
LOC107408912, LOC107408967, LOC107409081, LOC107409123, LOC107409416, LOC107409535, LOC107409663, LOC107409673, LOC107409741, LOC107409830, LOC107410261, LOC107410324, LOC107410345, LOC107410483, LOC107410518, LOC107410638, LOC107410655, LOC107410692, LOC107410807, LOC107410865, LOC107411009, LOC107411116, LOC107411119, LOC107411252, LOC107411258,
LOC107411291, LOC107411391, LOC107411475, LOC107411704, LOC107411750, LOC107411828, LOC107411895, LOC107411997, LOC107412183, LOC107412228, LOC107412296, LOC107412333, LOC107412372, LOC107412496, LOC107412531, LOC107412563, LOC107412694, LOC107412809, LOC107412934, LOC107412982, LOC107412984, LOC107413011, LOC107413195, LOC107413605, LOC107413805,
LOC107413885, LOC107413909, LOC107413999, LOC107414160, LOC107414175, LOC107414216, LOC107414310, LOC107414427, LOC107414601, LOC107414612, LOC107414625, LOC107414643, LOC107414677, LOC107414681, LOC107414709, LOC107414923, LOC107414925, LOC107415018, LOC107415124, LOC107415262, LOC107415339, LOC107415430, LOC107415635, LOC107415893, LOC107415926,
LOC107415927, LOC107416124, LOC107416276, LOC107416296, LOC107416365, LOC107416445, LOC107416491, LOC107416586, LOC107416668, LOC107416687, LOC107416789, LOC107416813, LOC107416864, LOC107416868, LOC107416988, LOC107417137, LOC107417177, LOC107417311, LOC107417426, LOC107417441, LOC107417662, LOC107417663, LOC107417699, LOC107417755, LOC107417866,
LOC107417867, LOC107417964, LOC107418005, LOC107418015, LOC107418115, LOC107418169, LOC107418188, LOC107418218, LOC107418233, LOC107418464, LOC107418532, LOC107418573, LOC107418620, LOC107418873, LOC107418898, LOC107418992, LOC107419140, LOC107419214, LOC107419309, LOC107419312, LOC107419364, LOC107419365, LOC107419414, LOC107419415, LOC107419517,
LOC107419557, LOC107419599, LOC107419642, LOC107419649, LOC107419680, LOC107419693, LOC107419790, LOC107419796, LOC107419896, LOC107419925, LOC107419977, LOC107420135, LOC107420191, LOC107420287, LOC107420308, LOC107420324, LOC107420325, LOC107420358, LOC107420364, LOC107420397, LOC107420528, LOC107420540, LOC107420566, LOC107420937, LOC107420942,
LOC107421097, LOC107421121, LOC107421127, LOC107421151, LOC107421179, LOC107421222, LOC107421668, LOC107421718, LOC107421751, LOC107421752, LOC107422036, LOC107422078, LOC107422145, LOC107422148, LOC107422170, LOC107422225, LOC107422247, LOC107422326, LOC107422339, LOC107422512, LOC107422532, LOC107422545, LOC107422583, LOC107422618, LOC107422704,
LOC107422748, LOC107422749, LOC107422759, LOC107422764, LOC107422803, LOC107422868, LOC107423022, LOC107423026, LOC107423071, LOC107423085, LOC107423164, LOC107423195, LOC107423203, LOC107423214, LOC107423307, LOC107423309, LOC107423353, LOC107423355, LOC107423440, LOC107423457, LOC107423468, LOC107423507, LOC107423692, LOC107423732, LOC107423810,
LOC107423978, LOC107424064, LOC107424122, LOC107424135, LOC107424189, LOC107424241, LOC107424248, LOC107424261, LOC107424290, LOC107424300, LOC107424458, LOC107424470, LOC107424658, LOC107424718, LOC107424784, LOC107424792, LOC107424834, LOC107424914, LOC107424968, LOC107425210, LOC107425335, LOC107425364, LOC107425365, LOC107425517, LOC107425705,
LOC107425707, LOC107425808, LOC107425867, LOC107425875, LOC107425956, LOC107426043, LOC107426181, LOC107426276, LOC107426436, LOC107426637, LOC107426662, LOC107426706, LOC107426742, LOC107426777, LOC107426910, LOC107427072, LOC107427121, LOC107427190, LOC107427277, LOC107427497, LOC107427565, LOC107427610, LOC107427624, LOC107427713, LOC107427831,
LOC107428091, LOC107428316, LOC107428416, LOC107428562, LOC107428592, LOC107428701, LOC107428768, LOC107428776, LOC107428884, LOC107428920, LOC107428923, LOC107428926, LOC107428956, LOC107429063, LOC107429131, LOC107429219, LOC107429239, LOC107429285, LOC107429497, LOC107429534, LOC107429574, LOC107429671, LOC107429677, LOC107429700, LOC107429715,
LOC107429717, LOC107429851, LOC107429971, LOC107430123, LOC107430236, LOC107430243, LOC107430259, LOC107430458, LOC107430586, LOC107430596, LOC107430820, LOC107430848, LOC107430855, LOC107430934, LOC107430982, LOC107431039, LOC107431056, LOC107431071, LOC107431252, LOC107431283, LOC107431330, LOC107431488, LOC107431639, LOC107431855, LOC107431868,
LOC107431874, LOC107431888, LOC107431911, LOC107431942, LOC107431961, LOC107432012, LOC107432042, LOC107432321, LOC107432497, LOC107432535, LOC107432666, LOC107432857, LOC107432909, LOC107433001, LOC107433003, LOC107433014, LOC107433050, LOC107433096, LOC107433122, LOC107433296, LOC107433332, LOC107433510, LOC107433561, LOC107433680, LOC107433714,
LOC107433822, LOC107433933, LOC107433954, LOC107434001, LOC107434141, LOC107434186, LOC107434195, LOC107434241, LOC107434243, LOC107434265, LOC107434303, LOC107434317, LOC107434319, LOC107434374, LOC107434426, LOC107434566, LOC107434590, LOC107434805, LOC107434921, LOC107435020, LOC107435048, LOC107435051, LOC107435123, LOC107435225, LOC107435312,
LOC107435328, LOC107435337, LOC107435450, LOC107435483, LOC107435608, LOC107435714, LOC107435734, LOC107435856, LOC107435894, LOC107435967, LOC107435972, LOC107435989, LOC107435990, TRNAH-GUG

Product: trihelix transcription factor DF1
